# Chloroalkane and chloroalkene degradation - Fulvitalea axinellae
KEGG pathway fax00625
Organism: Fulvitalea axinellae (Prokaryotes > Bacteria > Bacteroidota > Fulvitalea)
Projected from a reference pathway through KEGG orthologs, so not all of it need apply to this organism.
Class: Metabolism > Xenobiotics biodegradation and metabolism

Reactions
* Chloroacetic acid => Glycolate. Chloroacetic acid + H2O <=> Glycolate + Hydrochloric acid (R05287, EC 3.8.1.2). Catalysed by 2-haloacid dehalogenase: FUAX_50360.
